Organism: Coffea canephora
Source: MapMan bin assignment (PLAZA 5.0)

Genes assigned to this bin (1):
- Cc01_g21360

MapMan bin: DNA damage response > mismatch repair (MMR) > MSH2-x mismatch repair heterodimer components > component MSH6
Identifier: 14.7.1.3
Parent bin: DNA damage response > mismatch repair (MMR) > MSH2-x mismatch repair heterodimer components
